Organism: Caenorhabditis elegans

Function
The muscarinic acetylcholine receptor mediates various cellular responses, including inhibition of adenylate cyclase, breakdown of phosphoinositides and modulation of potassium channels through the action of G proteins (PubMed:10635059, PubMed:12927813). Primary transducing effect is Pi turnover (By similarity). Enhances the release of the neurotransmitter acetlycholine in cholinergic motor neurons, which in turn positively feeds back to depolarize body wall muscles and allows for the maintenance of normal body posture and locomotion (PubMed:18614679).

Enzyme or complex: Muscarinic acetylcholine receptor M3 (Muscarinic acetylcholine receptor gar-3, gar-3, UniProt Q9XW31)